A KEGG organism pathway
Organism: Paracoccus sediminicola (Prokaryotes > Bacteria > Alphaproteobacteria > Paracoccus)
Projected from a reference pathway through KEGG orthologs, so not all of it need apply to this organism.
Only part of this genome's gene assignments is listed here.

[Genes]
* ffs (PAF18_04705): signal recognition particle 4.5S RNA [K01983]
* secA (PAF18_11005): preprotein translocase subunit SecA [K03070; EC 7.4.2.8]
* secB (PAF18_13005): preprotein translocase subunit SecB [K03071]
* secD (PAF18_00965): preprotein translocase subunit SecD [K03072]
* secE (PAF18_01175): preprotein translocase subunit SecE [K03073]
* secF (PAF18_00970): preprotein translocase subunit SecF [K03074]
* secG (PAF18_00600): preprotein translocase subunit SecG [K03075]
* secY (PAF18_04070): preprotein translocase subunit SecY [K03076]
* lepB (PAF18_08695): signal peptidase I [K03100; EC 3.4.21.89]
* lepB (PAF18_15135): signal peptidase I [K03100; EC 3.4.21.89]
* lspA (PAF18_15500): signal peptidase II [K03101; EC 3.4.23.36]
* lspA (PAF18_15675): signal peptidase II [K03101; EC 3.4.23.36]
* ffh (PAF18_04680): signal recognition particle subunit SRP54 [K03106; EC 3.6.5.4]
* ftsY (PAF18_06025): fused signal recognition particle receptor [K03110]
* tatB (PAF18_02470): sec-independent protein translocase protein TatB [K03117]
* tatC (PAF18_02475): sec-independent protein translocase protein TatC [K03118]
* yajC (PAF18_00960): preprotein translocase subunit YajC [K03210]
* yidC (PAF18_09480): YidC/Oxa1 family membrane protein insertase [K03217]

The pathway described above: Protein export - Paracoccus sediminicola
KEGG pathway pdim03060
Class: Genetic Information Processing > Folding, sorting and degradation
